L-isoleucine biosynthesis I (from threonine) in Chlorella ohadii
Subsystem of Chlorella Ohadii GEM (fayazsoleymani/c_ohadii_GEM), a genome-scale metabolic model of Chlorella ohadii. It holds 3 reactions and 6 genes.

reaction | equation | compartment | EC | gene rule | PMID
DIHYDROXYMETVALDEHYDRAT-RXN: 2,3-dihydroxy-3-methylvalerate hydro-lyase;dihydroxy-acid dehydratase;(R)-2,3-dihydroxy-3-methylpentanoate dehydratase | (R)-2,3-dihydroxy-3-methylpentanoate -> H2O + (S)-3-methyl-2-oxopentanoate | chloroplast | 4.2.1.9 | KAI7844047.1 | -
ACETOOHBUTSYN-RXN: pyruvate:2-oxobutanoate acetaldehydetransferase (decarboxylating);acetohydroxybutanoate synthase;(S)-2-aceto-2-hydroxybutanoate synthase | H+ + pyruvate + 2-oxobutanoate -> (S)-2-aceto-2-hydroxybutanoate + CO2 | chloroplast | 2.2.1.6 | KAI7837666.1 and KAI7837667.1 and KAI7844557.1 | -
BRANCHED-CHAINAMINOTRANSFERILEU-RXN: L-isoleucine:2-oxoglutarate aminotransferase;branched-chain-amino-acid aminotransferase;isoleucine transaminase | (S)-3-methyl-2-oxopentanoate + L-glutamate -> 2-oxoglutarate + L-isoleucine | cytoplasm | 2.6.1.42 | KAI7837354.1 or KAI7843526.1 | -